Pathway: Xylene degradation - Fibrella sp. ES10-3-2-2
KEGG pathway fib00622
Organism: Fibrella sp. ES10-3-2-2 (Prokaryotes > Bacteria > Bacteroidota > Fibrella)
Genes are placed on KEGG's reference pathway by orthology. The organism may not use every step.
Class: Metabolism > Xenobiotics biodegradation and metabolism

Reactions:
  4-Methylcatechol => 2-Hydroxy-5-methyl-cis,cis-muconic semialdehyde. 4-Methylcatechol + Oxygen <=> 2-Hydroxy-5-methyl-cis,cis-muconic semialdehyde (R05295, EC 1.13.11.2). Catalysed by catechol 2,3-dioxygenase: A6C57_11590.
  2,3-Dihydroxytoluene => 2-Hydroxy-6-keto-2,4-heptadienoate. 2,3-Dihydroxytoluene + Oxygen <=> 2-Hydroxy-6-keto-2,4-heptadienoate (R04089, EC 1.13.11.2). Catalysed by catechol 2,3-dioxygenase: A6C57_11590.
